# M569_15255 targets

Organism: Genlisea aurea
Source: PlantRegMap
Method: promoter scan with the factor's binding motif, no further support

Genes with the motif in their promoter (366):
M569_16739, M569_14731, M569_10009, M569_00964, M569_05306, M569_01300, M569_00310, M569_07228, M569_06244, M569_15257, M569_02856, M569_01664, M569_04735, M569_08916, M569_14828, M569_06181, M569_05260, M569_15495, M569_03850, M569_02369, M569_07423, M569_06753, M569_00757, M569_02778, M569_14001,
M569_08917, M569_13234, M569_07151, M569_02558, M569_10506, M569_00186, M569_14019, M569_15697, M569_03570, M569_09804, M569_06216, M569_08000, M569_07846, M569_06465, M569_03279, M569_08815, M569_01124, M569_03431, M569_02308, M569_12589, M569_05195, M569_12253, M569_12620, M569_09099, M569_11747,
M569_10457, M569_15876, M569_07885, M569_11981, M569_07959, M569_04083, M569_10250, M569_04364, M569_17347, M569_02655, M569_11977, M569_13743, M569_10516, M569_15397, M569_00793, M569_11168, M569_08567, M569_08387, M569_14578, M569_09149, M569_02384, M569_06691, M569_06733, M569_07777, M569_08211,
M569_13098, M569_02973, M569_15112, M569_02645, M569_14047, M569_01433, M569_15569, M569_11082, M569_04872, M569_13351, M569_05436, M569_06446, M569_16521, M569_15453, M569_15869, M569_06462, M569_09362, M569_16856, M569_05977, M569_11720, M569_04671, M569_04611, M569_04141, M569_03248, M569_08006,
M569_13372, M569_15954, M569_07498, M569_03103, M569_17363, M569_01771, M569_01114, M569_03939, M569_09016, M569_17381, M569_17196, M569_05046, M569_12645, M569_07799, M569_09114, M569_01322, M569_02772, M569_06137, M569_02543, M569_16523, M569_00693, M569_15001, M569_13703, M569_12279, M569_14460,
M569_02579, M569_00449, M569_15508, M569_02172, M569_13919, M569_11800, M569_07948, M569_03765, M569_16610, M569_06790, M569_02752, M569_06138, M569_13177, M569_10976, M569_12243, M569_15621, M569_12802, M569_07342, M569_00432, M569_10325, M569_03559, M569_13292, M569_05133, M569_07783, M569_16234,
M569_05115, M569_13996, M569_01059, M569_15557, M569_06218, M569_00492, M569_17610, M569_07186, M569_01064, M569_09598, M569_17235, M569_15971, M569_15745, M569_07398, M569_00299, M569_10418, M569_06003, M569_14053, M569_11719, M569_17171, M569_09062, M569_16789, M569_03817, M569_09712, M569_00526,
M569_17455, M569_07351, M569_04455, M569_08306, M569_16687, M569_17045, M569_08135, M569_16805, M569_02187, M569_06935, M569_10115, M569_02577, M569_14088, M569_07512, M569_00292, M569_06182, M569_06511, M569_12899, M569_05330, M569_03005, M569_07378, M569_11333, M569_03780, M569_16633, M569_06210,
M569_04465, M569_08655, M569_10363, M569_02682, M569_04946, M569_14573, M569_06080, M569_08852, M569_02522, M569_05541, M569_12204, M569_07333, M569_13391, M569_15234, M569_02859, M569_08975, M569_01782, M569_03411, M569_09003, M569_03324, M569_06636, M569_01383, M569_15441, M569_08295, M569_09335,
M569_03253, M569_00989, M569_06265, M569_11880, M569_06786, M569_08232, M569_00288, M569_14188, M569_14093, M569_01332, M569_15804, M569_15525, M569_00827, M569_09914, M569_12118, M569_16528, M569_10323, M569_01003, M569_16374, M569_09892, M569_03247, M569_04703, M569_03633, M569_12475, M569_12944,
M569_00163, M569_10514, M569_12910, M569_02887, M569_15331, M569_05374, M569_03713, M569_08347, M569_02025, M569_03750, M569_14823, M569_04104, M569_17328, M569_04114, M569_14572, M569_09564, M569_14532, M569_06766, M569_01872, M569_07152, M569_13357, M569_13934, M569_13008, M569_04464, M569_02367,
M569_01434, M569_17060, M569_02503, M569_11136, M569_16578, M569_13281, M569_05765, M569_02920, M569_10469, M569_01293, M569_03362, M569_01326, M569_08729, M569_06002, M569_12117, M569_12621, M569_01214, M569_04412, M569_01702, M569_14993, M569_14081, M569_08828, M569_08283, M569_04024, M569_06517,
M569_05021, M569_00409, M569_11893, M569_15993, M569_02318, M569_07553, M569_01995, M569_14654, M569_03982, M569_15393, M569_12203, M569_05000, M569_00804, M569_12959, M569_10371, M569_00699, M569_14758, M569_11740, M569_03811, M569_06763, M569_11486, M569_14282, M569_07352, M569_01048, M569_12765,
M569_08103, M569_00830, M569_16162, M569_06065, M569_06764, M569_13719, M569_03322, M569_00493, M569_09657, M569_08044, M569_05276, M569_02715, M569_11798, M569_15870, M569_12482, M569_08235, M569_12970, M569_03287, M569_03381, M569_04103, M569_15607, M569_06266, M569_03634, M569_09882, M569_06020,
M569_12151, M569_04399, M569_08383, M569_01135, M569_10750, M569_11425, M569_10913, M569_02974, M569_05590, M569_02965, M569_10116, M569_00678, M569_12248, M569_09595, M569_02086, M569_08183
